Tetrahydrofolate biosynthesis in Tatumella morbirosei

Class: Cofactor biosynthesis. Proteins placed by automatic annotation (unreviewed entries).

Sub-pathway: 2-amino-4-hydroxy-6-hydroxymethyl-7,8-dihydropteridine diphosphate from 7,8-dihydroneopterin triphosphate
Step 3 of 4: dihydroneopterin aldolase (EC 4.1.2.25); 7,8-dihydroneopterin epimerase (EC 5.1.99.8). Genes: folB (HA49_05565, A0A095TDK1)
  7,8-dihydroneopterin = 6-hydroxymethyl-7,8-dihydropterin + glycolaldehyde [RHEA:10540]
  7,8-dihydroneopterin = 7,8-dihydromonapterin [RHEA:45328]

Sub-pathway: 7,8-dihydrofolate from 2-amino-4-hydroxy-6-hydroxymethyl-7,8-dihydropteridine diphosphate and 4-aminobenzoate
Step 1 of 2: dihydropteroate synthase (EC 2.5.1.15). Genes: folP (HA49_03705, A0A095TPB2)
  (7,8-dihydropterin-6-yl)methyl diphosphate + 4-aminobenzoate = 7,8-dihydropteroate + diphosphate [RHEA:19949]
Step 2 of 2: tetrahydrofolate synthase (EC 6.3.2.17); dihydrofolate synthase (EC 6.3.2.12). Genes: HA49_16410 (A0A095T5X5)
  (6S)-5,6,7,8-tetrahydrofolyl-(gamma-L-Glu)(n) + L-glutamate + ATP = (6S)-5,6,7,8-tetrahydrofolyl-(gamma-L-Glu)(n+1) + ADP + phosphate + H(+) [RHEA:10580]
  7,8-dihydropteroate + L-glutamate + ATP = 7,8-dihydrofolate + ADP + phosphate + H(+) [RHEA:23584]
  (6R)-5,10-methylenetetrahydrofolyl-(gamma-L-Glu)(n) + L-glutamate + ATP = (6R)-5,10-methylenetetrahydrofolyl-(gamma-L-Glu)(n+1) + ADP + phosphate + H(+) [RHEA:51912]
  10-formyltetrahydrofolyl-(gamma-L-Glu)(n) + L-glutamate + ATP = 10-formyltetrahydrofolyl-(gamma-L-Glu)(n+1) + ADP + phosphate + H(+) [RHEA:51904]

Sub-pathway: 5,6,7,8-tetrahydrofolate from 7,8-dihydrofolate
Step 1 of 1: dihydrofolate reductase (EC 1.5.1.3). Genes: folA (HA49_19295, A0A095U7U3)
  (6S)-5,6,7,8-tetrahydrofolate + NADP(+) = 7,8-dihydrofolate + NADPH + H(+) [RHEA:15009]

Not placed at a step:
Other members. Genes: HA49_18920 (A0A095T197)
